Organism: Bradyrhizobium valentinum. Proteins placed by automatic annotation (unreviewed entries).

Sub-pathway: L-serine from 3-phospho-D-glycerate
Step 1 of 3: phosphoglycerate dehydrogenase (EC 1.1.1.95); 2-oxoglutarate reductase (EC 1.1.1.399). Genes: CP49_21740 (A0A0R3L0Z7)
  (2R)-3-phosphoglycerate + NAD(+) = 3-phosphooxypyruvate + NADH + H(+) [RHEA:12641]
  (R)-2-hydroxyglutarate + NAD(+) = 2-oxoglutarate + NADH + H(+) [RHEA:49612]
Step 2 of 3: phosphoserine transaminase (EC 2.6.1.52). Genes: CP49_21745 (A0A0R3L1X0)
  O-phospho-L-serine + 2-oxoglutarate = 3-phosphooxypyruvate + L-glutamate [RHEA:14329]
Step 3 of 3: phosphoserine phosphatase (EC 3.1.3.3). Genes: CP49_39055 (A0A0R3KJ23)
  O-phospho-D-serine + H2O = D-serine + phosphate [RHEA:24873]
  O-phospho-L-serine + H2O = L-serine + phosphate [RHEA:21208]

Pathway: L-serine biosynthesis (amino-acid biosynthesis) in Bradyrhizobium valentinum.
